Archaeosine-tRNA biosynthesis in Methanothermobacter tenebrarum

Class: tRNA modification. Proteins placed by automatic annotation (unreviewed entries).

Member: tRNA-guanine(15) transglycosylase (EC 2.4.2.48). Genes: tgtA (DPC56_06900, A0A328PGD2)
  guanosine(15) in tRNA + 7-cyano-7-carbaguanine = 7-cyano-7-carbaguanosine(15) in tRNA + guanine [RHEA:43164]
